Organism: Taibaiella soli. Proteins placed by automatic annotation (unreviewed entries).

Sub-pathway: 5-aminolevulinate from L-glutamyl-tRNA(Glu)
Step 1 of 2: glutamyl-tRNA reductase (EC 1.2.1.70). Genes: hemA (DN068_21435, A0A2W2B3L0)
  (S)-4-amino-5-oxopentanoate + tRNA(Glu) + NADP(+) = L-glutamyl-tRNA(Glu) + NADPH + H(+) [RHEA:12344]
Step 2 of 2: glutamate-1-semialdehyde 2,1-aminomutase (EC 5.4.3.8). Genes: hemL (DN068_21400, A0A2W2AB34)
  (S)-4-amino-5-oxopentanoate = 5-aminolevulinate [RHEA:14265]

Sub-pathway: coproporphyrinogen-III from 5-aminolevulinate
Step 1 of 4: porphobilinogen synthase (EC 4.2.1.24). Genes: DN068_21410 (A0A2W2AS49)
  2 5-aminolevulinate = porphobilinogen + 2 H2O + H(+) [RHEA:24064]
Step 4 of 4: uroporphyrinogen decarboxylase (EC 4.1.1.37). Genes: hemE (DN068_21420, A0A2W2BAZ4)
  uroporphyrinogen III + 4 H(+) = coproporphyrinogen III + 4 CO2 [RHEA:19865]

Sub-pathway: protoporphyrin-IX from protoporphyrinogen-IX
Step 1 of 1. Genes: DN068_21445 (A0A2W2AF71)
  protoporphyrinogen IX + 3 A = protoporphyrin IX + 3 AH2 [RHEA:62000]

Pathway: protoporphyrin-IX biosynthesis (porphyrin-containing compound metabolism) in Taibaiella soli.
